A KEGG organism pathway
Organism: Crotalus tigris (Tiger rattlesnake) (Eukaryotes > Animals > Reptiles > Squamata)
Projected from a reference pathway through KEGG orthologs, so not all of it need apply to this organism.

Reaction sequence 1:
1. Dolichyl phosphate D-mannose + [Protein]-L-serine => (Man)1 (Ser/Thr)1. Dolichyl phosphate D-mannose + [Protein]-L-serine <=> Dolichyl phosphate + G13027 (R07620, EC 2.4.1.109). Catalysed by dolichyl-phosphate-mannose-protein mannosyltransferase: 120306134, POMT1 (120308724), POMT2 (120311740).
2. (Man)1 (Ser/Thr)1 => (GlcNAc)1 (Man)1 (Ser/Thr)1. UDP-N-acetyl-D-glucosamine + G13027 <=> UDP + G13087 (R11407, EC 2.4.1.312). Catalysed by protein O-mannose beta-1,4-N-acetylglucosaminyltransferase: POMGNT2 (120305010).
3. (GlcNAc)1 (Man)1 (Ser/Thr)1 => O-mannose core M3. G13087 + UDP-N-acetyl-D-galactosamine <=> O-mannose core M3 + UDP (R12292, EC 2.4.1.313). Catalysed by beta-1,3-N-acetylgalactosaminyltransferase 2: B3GALNT2 (120312350).
4. O-mannose core M3 => Phospho-core M3. O-mannose core M3 + ATP <=> Phospho-core M3 + ADP (R12293, EC 2.7.1.183). Catalysed by glycoprotein-mannosyl O6-kinase: POMK (120302759).
5. New starting compound: CTP + D-Ribitol 5-phosphate => CDP-ribitol. CTP + D-Ribitol 5-phosphate <=> Diphosphate + CDP-ribitol (R02921, EC 2.7.7.40). Catalysed by D-ribitol-5-phosphate cytidylyltransferase: CRPPA (120303362).
6. CDP-ribitol + Phospho-core M3 => (GalNAc)1 (GlcNAc)1 (Man)1 (Rib-ol)1 (P)2 (Ser/Thr)1. Phospho-core M3 + CDP-ribitol <=> G13093 + CMP (R12294, EC 2.7.8.-). Catalysed by fukutin: FKTN (120311213).
7. (GalNAc)1 (GlcNAc)1 (Man)1 (Rib-ol)1 (P)2 (Ser/Thr)1 => (GalNAc)1 (GlcNAc)1 (Man)1 (Rib-ol)2 (P)3 (Ser/Thr)1. G13093 + CDP-ribitol <=> G13094 + CMP (R12295, EC 2.7.8.-). Catalysed by fukutin-related protein: FKRP (120299832).
8. (GalNAc)1 (GlcNAc)1 (Man)1 (Rib-ol)2 (P)3 (Ser/Thr)1 => (GalNAc)1 (GlcNAc)1 (Man)1 (Rib-ol)2 (Xyl)1 (P)3 (Ser/Thr)1. UDP-D-xylose + G13094 <=> UDP + G13095 (R12244, EC 2.4.2.61). Catalysed by alpha-dystroglycan beta1,4-xylosyltransferase: RXYLT1 (120307420).
9. (GalNAc)1 (GlcNAc)1 (Man)1 (Rib-ol)2 (Xyl)1 (P)3 (Ser/Thr)1 => (GalNAc)1 (GlcA)1 (GlcNAc)1 (Man)1 (Rib-ol)2 (Xyl)1 (P)3 (Ser/Thr)1. G13095 + UDP-D-glucuronate <=> G13096 + UDP (R12296, EC 2.4.1.-). Catalysed by beta-1,4-glucuronyltransferase 1: B4GAT1 (120318489).
10. (GalNAc)1 (GlcA)1 (GlcNAc)1 (Man)1 (Rib-ol)2 (Xyl)1 (P)3 (Ser/Thr)1 => (GalNAc)1 (GlcA)1 (GlcNAc)1 (Man)1 (Rib-ol)2 (Xyl)2 (P)3 (Ser/Thr)1. G13096 + UDP-D-xylose <=> G13097 + UDP (R12297, EC 2.4.2.-). Catalysed by glycosyltransferase-like protein LARGE: LARGE1 (120312394), LARGE2 (120314981).
11. (GalNAc)1 (GlcA)1 (GlcNAc)1 (Man)1 (Rib-ol)2 (Xyl)2 (P)3 (Ser/Thr)1 => (GalNAc)1 (GlcA)2 (GlcNAc)1 (Man)1 (Rib-ol)2 (Xyl)2 (P)3 (Ser/Thr)1. G13097 + UDP-D-glucuronate <=> G13098 + UDP (R12298, EC 2.4.1.-). Catalysed by glycosyltransferase-like protein LARGE: LARGE1, LARGE2.

Further reactions:
* (Man)1 (Ser/Thr)1 => (GlcNAc)1 (Man)1 (Ser/Thr)1. UDP-N-acetyl-D-glucosamine + G13027 <=> UDP + G13026 (R07619, EC 2.4.1.-). Catalysed by beta-1,2-N-acetylglucosaminyltransferase: POMGNT1 (120297299).
* (GlcNAc)1 (Man)1 (Ser/Thr)1 => (GlcNAc)2 (Man)1 (Ser/Thr)1. UDP-N-acetyl-D-glucosamine + G13026 <=> UDP + G13028 (R07621, EC 2.4.1.-). Catalysed by mannosyl alpha-1,6-glycoprotein beta-1,6-N-acetyl-glucosaminyltransferase, isozyme B: MGAT5B (120301207).

Other genes on the map:
* 120300837: galactosylgalactosylxylosylprotein 3-beta-glucuronosyltransferase 1-like isoform X1 [K00735; EC 2.4.1.135]
* 120302127: galactosylgalactosylxylosylprotein 3-beta-glucuronosyltransferase 1-like isoform X1 [K00735; EC 2.4.1.135]
* B3GAT1 (120314863): galactosylgalactosylxylosylprotein 3-beta-glucuronosyltransferase 1 isoform X1 [K00735; EC 2.4.1.135]
* ST3GAL3 (120298902): CMP-N-acetylneuraminate-beta-1,4-galactoside alpha-2,3-sialyltransferase isoform X1 [K00781; EC 2.4.3.6]
* FUT9 (120307698): 4-galactosyl-N-acetylglucosaminide 3-alpha-L-fucosyltransferase 9 isoform X1 [K03663; EC 2.4.1.152]
* 120316867: 4-galactosyl-N-acetylglucosaminide 3-alpha-L-fucosyltransferase 9-like [K03663; EC 2.4.1.152]
* FUT4 (120310566): alpha-(1,3)-fucosyltransferase 4 [K07632; EC 2.4.1.-]
* B4GALT1 (120303843): beta-1,4-galactosyltransferase 1 [K07966; EC 2.4.1.22, 2.4.1.90, 2.4.1.38, 2.4.1.-]
* B4GALT2 (120298907): beta-1,4-galactosyltransferase 2 isoform X1 [K07967; EC 2.4.1.22, 2.4.1.90, 2.4.1.38, 2.4.1.-]
* 120300059: beta-1,4-galactosyltransferase 3-like [K07968; EC 2.4.1.90, 2.4.1.38, 2.4.1.-]
* 120300788: beta-1,4-galactosyltransferase 3-like isoform X1 [K07968; EC 2.4.1.90, 2.4.1.38, 2.4.1.-]
* B4GALT3 (120317139): beta-1,4-galactosyltransferase 3 [K07968; EC 2.4.1.90, 2.4.1.38, 2.4.1.-]
* CHST10 (120313664): carbohydrate sulfotransferase 10 [K09674; EC 2.8.2.-]
* B3GAT2 (120309450): galactosylgalactosylxylosylprotein 3-beta-glucuronosyltransferase 2 isoform X1 [K10157; EC 2.4.1.135]

Name of this pathway: Mannose type O-glycan biosynthesis - Crotalus tigris (Tiger rattlesnake)
KEGG pathway ctig00515
Class: Metabolism > Glycan biosynthesis and metabolism

Modules complete in this genome:
* O-glycan biosynthesis, mannose type (core M3) (M00872)
